One subsystem of AGORA2 Anaerostipes hadrus ERR1022422, a genome-scale metabolic model of Anaerostipes hadrus ERR1022422, version 2.01: 11 reactions and 9 genes.

1. adenylsuccinate lyase, EC 4.3.2.2
   N6-(1,2-Dicarboxyethyl)-AMP ⇌ AMP + Fumarate  (cytosol)
   Genes: ERR1022422.contigs.RAST.CDS.1235
   Rhea 16856; KEGG R01083; MetaNetX MNXR95493

2. adenylosuccinate lyase, EC 4.3.2.2
   (S)-2-[5-Amino-1-(5-phospho-D-ribosyl)imidazole-4-carboxamido]succinate ⇌ 5-Amino-1-(5-Phospho-D-ribosyl)imidazole-4-carboxamide + Fumarate  (cytosol)
   Genes: ERR1022422.contigs.RAST.CDS.1235
   MetaNetX MNXR95494

3. Phosphoribosylaminoimidazolecarboxamide Formyltransferase, EC 2.1.2.3
   10-Formyltetrahydrofolate + 5-Amino-1-(5-Phospho-D-ribosyl)imidazole-4-carboxamide ⇌ 5-Formamido-1-(5-phospho-D-ribosyl)imidazole-4-carboxamide + 5,6,7,8-Tetrahydrofolate  (cytosol)
   Genes: ERR1022422.contigs.RAST.CDS.1686 and ERR1022422.contigs.RAST.CDS.1686
   Rhea 22195; KEGG R04560; MetaNetX MNXR95639

4. IMP Cyclohydrolase, EC 2.1.2.3, 3.5.4.10
   H2O + IMP ⇌ 5-Formamido-1-(5-phospho-D-ribosyl)imidazole-4-carboxamide  (cytosol)
   Genes: ERR1022422.contigs.RAST.CDS.1686 and ERR1022422.contigs.RAST.CDS.1686
   Rhea 18448; KEGG R01127; MetaNetX MNXR100783

5. Glutamine Phosphoribosyldiphosphate Amidotransferase, EC 2.4.2.14
   L-glutamine + H2O + 5-Phospho-alpha-D-ribose 1-diphosphate → L-glutamate + Diphosphate + 5-Phospho-beta-D-ribosylamine  (cytosol)
   Genes: ERR1022422.contigs.RAST.CDS.1234
   Rhea 14908; KEGG R01072; MetaNetX MNXR100287

6. phosphoribosylglycinamide synthetase, EC 6.3.4.13
   ATP + Glycine + 5-Phospho-beta-D-ribosylamine → ADP + N1-(5-Phospho-D-ribosyl)glycinamide + H+ + phosphate  (cytosol)
   Genes: ERR1022422.contigs.RAST.CDS.800
   MetaNetX MNXR69784

7. phosphoribosylglycinamide formyltransferase, irreversible, EC 2.1.2.2
   10-Formyltetrahydrofolate + N1-(5-Phospho-D-ribosyl)glycinamide → N2-Formyl-N1-(5-phospho-D-ribosyl)glycinamide + H+ + 5,6,7,8-Tetrahydrofolate  (cytosol)
   Genes: ERR1022422.contigs.RAST.CDS.799
   MetaNetX MNXR2551

8. Phosphoribosylformylglycinamidine Synthase, EC 6.3.5.3
   ATP + N2-Formyl-N1-(5-phospho-D-ribosyl)glycinamide + L-glutamine + H2O → ADP + 2-(Formamido)-N1-(5-phospho-D-ribosyl)acetamidine + L-glutamate + H+ + phosphate  (cytosol)
   Genes: ERR1022422.contigs.RAST.CDS.1666 and unknown gene and ERR1022422.contigs.RAST.CDS.1666
   MetaNetX MNXR103165

9. phosphoribosylaminoimidazole synthase, EC 6.3.3.1
   ATP + 2-(Formamido)-N1-(5-phospho-D-ribosyl)acetamidine → ADP + 5-amino-1-(5-phospho-D-ribosyl)imidazole + 2 H+ + phosphate  (cytosol)
   Genes: ERR1022422.contigs.RAST.CDS.798
   MetaNetX MNXR103157

10. Phosphoribosylaminoimidazole carboxylase, EC 4.1.1.21
   5-amino-1-(5-phospho-D-ribosyl)imidazole + ATP + Bicarbonate → 5-amino-1-(5-phospho-D-ribosyl)imidazole-4-carboxylate + ADP + H+ + phosphate  (cytosol)
   Genes: unknown gene and ERR1022422.contigs.RAST.CDS.796
   MetaNetX MNXR79878

11. phosphoribosylaminoimidazolesuccinocarboxamide synthase, EC 6.3.2.6
   5-amino-1-(5-phospho-D-ribosyl)imidazole-4-carboxylate + L-aspartate + ATP → (S)-2-[5-Amino-1-(5-phospho-D-ribosyl)imidazole-4-carboxamido]succinate + ADP + H+ + phosphate  (cytosol)
   Genes: ERR1022422.contigs.RAST.CDS.1972
   MetaNetX MNXR103158

Subsystem: Purine synthesis